Phospholipid metabolism in Microbacterium pseudoresistens

Class: Lipid metabolism. Proteins placed by automatic annotation (unreviewed entries).

Other members. Genes: BKA02_002197 (A0A7Y9EWB6)
